ER to Golgi Anterograde Transport

Organism: Sus scrofa
Source: Reactome R-SSC-199977; GO: endoplasmic reticulum to Golgi vesicle-mediated transport (GO:0006888)

Inferred computationally, by protein orthology, from the curated human pathway; names of forms and residue numbers follow that pathway's proteins.

Evidence (PubMed): 11252894

Parent pathway: Membrane Trafficking; Transport to the Golgi and subsequent modification
Contains the pathways:
- COPI-mediated anterograde transport
- COPII-mediated vesicle transport
- Cargo concentration in the ER

Members (sub-pathways included) (122): A0A8W4FPV1, ACTR10, ACTR1A, ANK1, ANKRD28, ARCN1, AREG, ARF1, ARF3, ARF4, ARF5, ARFGAP1, ARFGAP2, ARFGAP3, BET1, BET1L, CD55, CD59, CNIH1, CNIH3, COG1, COG2, COG3, COG4, COG5, COG6, COG7, COG8, COL7A1, COPA, COPB1, COPB2, COPE, COPG1, COPG2, COPZ1, COPZ2, CTSC, CTSZ, DCTN1, DCTN2, DCTN3, DCTN4, DCTN5, DCTN6, DYNC1I1, DYNC1I2, DYNC1LI1, DYNC1LI2, DYNLL1, DYNLL2, F5, FOLR3, GOLGA2, GOLGB1, GORASP1, GOSR1, GOSR2, GRIA1, INS, KDELR1, KDELR2, KDELR3, LMAN1, LMAN1L, LMAN2, LMAN2L, MCFD2, MIA2, MIA3, NAPA, NAPB, NAPG, NSF, PPP6C, PPP6R1, PPP6R3, PREB, SAR1B, SCFD1, SEC13, SEC16A, SEC16B, SEC22A, SEC22C, SEC23A, SEC23IP, SEC24A, SEC24B, SEC24C, SEC24D, SEC31A, SEC31B, SERPINA1, SPTA1, SPTAN1, SPTB, SPTBN1, SPTBN2, SPTBN4, SPTBN5, STX17, STX5, TFG, TGFA, TMED10, TMED2, TMED3, TMED7, TMED9, TMEM115, TRAPPC10, TRAPPC2, TRAPPC2L, TRAPPC3, TRAPPC4, TRAPPC5, TRAPPC6A, TRAPPC6B, TRAPPC9, USO1, YKT6